Pyruvate metabolism - Pantoea stewartii subsp. stewartii
KEGG pathway pstw00620
Organism: Pantoea stewartii subsp. stewartii (Prokaryotes > Bacteria > Enterobacteria > Pantoea)
Genes are placed on KEGG's reference pathway by orthology. The organism may not use every step.
Class: Metabolism > Carbohydrate metabolism

[Pyruvate oxidation, pyruvate => acetyl-CoA (module M00307, complete in this genome)]
Step 1: Pyruvate + Thiamin diphosphate => 2-(alpha-Hydroxyethyl)thiamine diphosphate. Pyruvate + Thiamin diphosphate <=> 2-(alpha-Hydroxyethyl)thiamine diphosphate + CO2 (R00014, EC 1.2.4.1). Catalysed by pyruvate dehydrogenase E1 component: DSJ_06370.
Step 2: 2-(alpha-Hydroxyethyl)thiamine diphosphate + Enzyme N6-(lipoyl)lysine <=> [Dihydrolipoyllysine-residue acetyltransferase] S-acetyldihydrolipoyllysine + Thiamin diphosphate (R03270, EC 1.2.4.1). Catalysed by pyruvate dehydrogenase E1 component: DSJ_06370.
Step 3: [Dihydrolipoyllysine-residue acetyltransferase] S-acetyldihydrolipoyllysine <=> Acetyl-CoA + Enzyme N6-(dihydrolipoyl)lysine. Acetyl-CoA + Enzyme N6-(dihydrolipoyl)lysine <=> CoA + [Dihydrolipoyllysine-residue acetyltransferase] S-acetyldihydrolipoyllysine (R02569, EC 2.3.1.12). Catalysed by pyruvate dehydrogenase E2 component (dihydrolipoyllysine-residue acetyltransferase): aceF (DSJ_06375).
Alternative to steps 1-3: Pyruvate => Acetyl-CoA. Pyruvate + CoA + NAD+ <=> Acetyl-CoA + CO2 + NADH + H+ (R00209, EC 1.2.1.104). Catalysed by pyruvate dehydrogenase E1 component: DSJ_06370; dihydrolipoyl dehydrogenase: DSJ_06380; pyruvate dehydrogenase E2 component (dihydrolipoyllysine-residue acetyltransferase): aceF.
Step 4: Enzyme N6-(dihydrolipoyl)lysine <=> Enzyme N6-(lipoyl)lysine. Enzyme N6-(dihydrolipoyl)lysine + NAD+ <=> Enzyme N6-(lipoyl)lysine + NADH + H+ (R07618, EC 1.8.1.4). Catalysed by dihydrolipoyl dehydrogenase: DSJ_06380.

[Phosphate acetyltransferase-acetate kinase pathway, acetyl-CoA => acetate (module M00579, complete in this genome)]
Step 1: Acetyl-CoA <=> Acetyl phosphate. Acetyl-CoA + Orthophosphate <=> CoA + Acetyl phosphate (R00230, EC 2.3.1.8). Catalysed by phosphate acetyltransferase: DSJ_17115.
Step 2: Acetyl phosphate <=> Acetate. ATP + Acetate <=> ADP + Acetyl phosphate (R00315, EC 2.7.2.1). Catalysed by acetate kinase: DSJ_17110.

[CAM (Crassulacean acid metabolism), dark (module M00168, complete in this genome)]
Step 1: Phosphoenolpyruvate + CO2 => Oxaloacetate. Orthophosphate + Oxaloacetate <=> H2O + Phosphoenolpyruvate + CO2 (R00345, EC 4.1.1.31). Catalysed by phosphoenolpyruvate carboxylase: DSJ_02755.
Step 2: Oxaloacetate <=> (S)-Malate. (S)-Malate + NAD+ <=> Oxaloacetate + NADH + H+ (R00342, EC 1.1.1.37). Catalysed by malate dehydrogenase: DSJ_21680.

[Further reactions]
Pyruvate <=> Phosphoenolpyruvate. ATP + Pyruvate + H2O <=> AMP + Phosphoenolpyruvate + Orthophosphate (R00199, EC 2.7.9.2). Catalysed by pyruvate, water dikinase: DSJ_12940.
Phosphoenolpyruvate => Pyruvate. ATP + Pyruvate <=> ADP + Phosphoenolpyruvate (R00200, EC 2.7.1.40). Catalysed by pyruvate kinase: DSJ_13000, DSJ_15240.
Acetyl phosphate => Acetate. Acetyl phosphate + H2O <=> Acetate + Orthophosphate (R00317, EC 3.6.1.7). Catalysed by acylphosphatase: DSJ_09800.
Acetyl-CoA + Formate <=> Pyruvate. Acetyl-CoA + Formate <=> CoA + Pyruvate (R00212, EC 2.3.1.54). Catalysed by formate C-acetyltransferase: DSJ_09505.
Acetate <=> Acetyl adenylate. ATP + Acetate <=> Diphosphate + Acetyl adenylate (R00316, EC 6.2.1.1). Catalysed by acetyl-CoA synthetase: DSJ_03225.
Acetyl adenylate <=> Acetyl-CoA. Acetyl adenylate + CoA <=> AMP + Acetyl-CoA (R00236, EC 6.2.1.1). Catalysed by acetyl-CoA synthetase: DSJ_03225.
Acetyl-CoA => (S)-Malate. (S)-Malate + CoA <=> Acetyl-CoA + H2O + Glyoxylate (R00472, EC 2.3.3.9). Catalysed by malate synthase: DSJ_02945.
(S)-Malate <=> Pyruvate. (S)-Malate + NAD+ <=> Pyruvate + CO2 + NADH + H+ (R00214, EC 1.1.1.38). Catalysed by malate dehydrogenase (oxaloacetate-decarboxylating): DSJ_16295.
Pyruvate => Acetate. Pyruvate + Ubiquinone + H2O <=> Acetate + Ubiquinol + CO2 (R03145, EC 1.2.5.1). Catalysed by pyruvate dehydrogenase (quinone): DSJ_09410, DSJ_11625.
Acetyl-CoA => Malonyl-CoA. ATP + Acetyl-CoA + HCO3- <=> ADP + Orthophosphate + Malonyl-CoA (R00742, EC 6.4.1.2). Catalysed by acetyl-CoA carboxylase, biotin carboxylase subunit: DSJ_21790; acetyl-CoA carboxylase carboxyl transferase subunit alpha: DSJ_06720; acetyl-CoA carboxylase carboxyl transferase subunit beta: DSJ_17230; acetyl-CoA carboxylase biotin carboxyl carrier protein: DSJ_21785.
Acetyl-CoA => alpha-Isopropylmalate. alpha-Isopropylmalate + CoA <=> Acetyl-CoA + 3-Methyl-2-oxobutanoic acid + H2O (R01213, EC 2.3.3.13). Catalysed by 2-isopropylmalate synthase: DSJ_06160.
Pyruvate <=> (R)-Lactate. (R)-Lactate + Quinone <=> Pyruvate + Hydroquinone (R11591, EC 1.1.5.12). Catalysed by D-lactate dehydrogenase (quinone): DSJ_08990.
(R)-Lactate <=> Pyruvate. (R)-Lactate + NAD+ <=> Pyruvate + NADH + H+ (R00704, EC 1.1.1.28). Catalysed by D-lactate dehydrogenase (quinone): DSJ_08990; D-lactate dehydrogenase: DSJ_14260.
Oxaloacetate <=> Phosphoenolpyruvate. ATP + Oxaloacetate <=> ADP + Phosphoenolpyruvate + CO2 (R00341, EC 4.1.1.49). Catalysed by phosphoenolpyruvate carboxykinase (ATP): DSJ_01010.
Phosphoenolpyruvate => Pyruvate. Nucleoside triphosphate + Pyruvate <=> NDP + Phosphoenolpyruvate (R02320, EC 2.7.1.40). Catalysed by pyruvate kinase: DSJ_13000, DSJ_15240.
(S)-Malate <=> Fumarate. (S)-Malate <=> Fumarate + H2O (R01082, EC 4.2.1.2). Catalysed by fumarate hydratase D: DSJ_10980; fumarate hydratase, class I: DSJ_26060; fumarate hydratase, class II: DSJ_13540.
(S)-Malate <=> Oxaloacetate. (S)-Malate + FAD <=> Oxaloacetate + FADH2 (R01257, EC 1.1.5.4). Catalysed by malate dehydrogenase (quinone): DSJ_01745, DSJ_26095.
(S)-Lactate => Pyruvate. (S)-Lactate + 2 Ferricytochrome c <=> Pyruvate + 2 Ferrocytochrome c + 2 H+ (R00196, EC 1.1.2.3). Catalysed by L-lactate dehydrogenase (cytochrome): lldD (DSJ_19870).
Ethanol <=> Acetaldehyde. Ethanol + NADP+ <=> Acetaldehyde + NADPH + H+ (R00746, EC 1.1.1.2). Catalysed by alcohol/geraniol dehydrogenase (NADP+): DSJ_25950; alcohol dehydrogenase (NADP+): DSJ_02900, DSJ_06875.
Acetaldehyde <=> Acetyl-CoA. Acetaldehyde + CoA + NAD+ <=> Acetyl-CoA + NADH + H+ (R00228, EC 1.2.1.10). Catalysed by acetaldehyde dehydrogenase / alcohol dehydrogenase: DSJ_14700.
Acetaldehyde <=> Acetate. Acetaldehyde + NAD+ + H2O <=> Acetate + NADH + H+ (R00710, EC 1.2.1.3). Catalysed by aldehyde dehydrogenase (NAD+): DSJ_11560.
Acetaldehyde <=> Acetate. Acetaldehyde + NADP+ + H2O <=> Acetate + NADPH + H+ (R00711, EC 1.2.1.-). Catalysed by aldehyde dehydrogenase: DSJ_11345.
Ethanol <=> Acetaldehyde. Ethanol + NAD+ <=> Acetaldehyde + NADH + H+ (R00754, EC 1.1.1.1). Catalysed by S-(hydroxymethyl)glutathione dehydrogenase / alcohol dehydrogenase: DSJ_16345; acetaldehyde dehydrogenase / alcohol dehydrogenase: DSJ_14700; alcohol dehydrogenase, propanol-preferring: DSJ_06835.
(R)-S-Lactoylglutathione => (R)-Lactate. (R)-S-Lactoylglutathione + H2O <=> Glutathione + (R)-Lactate (R01736, EC 3.1.2.6). Catalysed by hydroxyacylglutathione hydrolase: DSJ_09625, DSJ_19375.
(R)-Lactaldehyde <=> Methylglyoxal. (R)-Lactaldehyde + NAD+ <=> Methylglyoxal + NADH + H+ (R02527, EC 1.1.1.79). Catalysed by glyoxylate/hydroxypyruvate reductase: ghrA (DSJ_11305), DSJ_11605.
(R)-S-Lactoylglutathione <=> Methylglyoxal. (R)-S-Lactoylglutathione <=> Glutathione + Methylglyoxal (R02530, EC 4.4.1.5). Catalysed by lactoylglutathione lyase: DSJ_13065.

[Other genes on the map]
DSJ_00060: bifunctional glyoxylate/hydroxypyruvate reductase B [K00090; EC 1.1.1.79, 1.1.1.81, 1.1.1.215]
DSJ_14895: isomerase/hydrolase [K29029; EC 5.3.2.2]

[Compounds on the reference map, across all species]
Pyruvate; Acetyl-CoA; Acetate; Oxaloacetate; Succinate; Formate; Thiamin diphosphate; Phosphoenolpyruvate; Malonyl-CoA; Acetaldehyde; Fumarate; (S)-Malate; (S)-Lactate; Acetyl phosphate; (R)-Lactate; Acetoacetyl-CoA; (S)-Lactaldehyde; Ethanol; Methylglyoxal; (R)-Lactaldehyde; (R)-2-Hydroxybutane-1,2,4-tricarboxylate; (R)-2-Ethylmalate; alpha-Isopropylmalate; Acetylenedicarboxylate; (R)-S-Lactoylglutathione; 2-Hydroxyethylenedicarboxylate; 2-(alpha-Hydroxyethyl)thiamine diphosphate; Acetyl adenylate; 2-Propylmalate; Enzyme N6-(lipoyl)lysine; Enzyme N6-(dihydrolipoyl)lysine; [Dihydrolipoyllysine-residue acetyltransferase] S-acetyldihydrolipoyllysine

[Modules complete in this genome]
Phosphate acetyltransferase-acetate kinase pathway, acetyl-CoA => acetate (M00579)
CAM (Crassulacean acid metabolism), dark (M00168)
Pyruvate oxidation, pyruvate => acetyl-CoA (M00307)

[Related pathways]
Glycolysis / Gluconeogenesis; Citrate cycle (TCA cycle); Fatty acid biosynthesis; Alanine, aspartate and glutamate metabolism; Glycine, serine and threonine metabolism; Valine, leucine and isoleucine biosynthesis; Lysine biosynthesis; Glyoxylate and dicarboxylate metabolism; Propanoate metabolism; Butanoate metabolism; Nicotinate and nicotinamide metabolism
